Retinol metabolism in Sitta europaea

Class: Cofactor metabolism. Proteins placed by automatic annotation (unreviewed entries).

Member: NADP-retinol dehydrogenase (EC 1.1.1.300). Genes: Rdh10 (SITEUR_R04045, A0A7L1VIA2)
  all-trans-retinol + NADP(+) = all-trans-retinal + NADPH + H(+) [RHEA:25033]
